IMP biosynthesis via de novo pathway in Myxacorys almedinensis A

Class: Purine metabolism. Proteins placed by automatic annotation (unreviewed entries).

Sub-pathway: IMP from 5-formamido-1-(5-phospho-D-ribosyl)imidazole-4-carboxamide
Step 1 of 1: IMP cyclohydrolase (EC 3.5.4.10); phosphoribosylaminoimidazolecarboxamide formyltransferase (EC 2.1.2.3). Genes: purH (GS601_09730, A0A8J7Z3L1)
  IMP + H2O = 5-formamido-1-(5-phospho-D-ribosyl)imidazole-4-carboxamide [RHEA:18445]
  (6R)-10-formyltetrahydrofolate + 5-amino-1-(5-phospho-beta-D-ribosyl)imidazole-4-carboxamide = 5-formamido-1-(5-phospho-D-ribosyl)imidazole-4-carboxamide + (6S)-5,6,7,8-tetrahydrofolate [RHEA:22192]

Sub-pathway: N(1)-(5-phospho-D-ribosyl)glycinamide from 5-phospho-alpha-D-ribose 1-diphosphate
Step 1 of 2: amidophosphoribosyltransferase (EC 2.4.2.14). Genes: purF (GS601_02335, A0A8J7YXW0)
  5-phospho-beta-D-ribosylamine + L-glutamate + diphosphate = 5-phospho-alpha-D-ribose 1-diphosphate + L-glutamine + H2O [RHEA:14905]
Step 2 of 2: phosphoribosylamine--glycine ligase (EC 6.3.4.13). Genes: purD (GS601_06490, A0A8J8CM70)
  5-phospho-beta-D-ribosylamine + glycine + ATP = N(1)-(5-phospho-beta-D-ribosyl)glycinamide + ADP + phosphate + H(+) [RHEA:17453]

Sub-pathway: N(2)-formyl-N(1)-(5-phospho-D-ribosyl)glycinamide from N(1)-(5-phospho-D-ribosyl)glycinamide (10-formyl THF route)
Step 1 of 1: phosphoribosylglycinamide formyltransferase 1 (EC 2.1.2.2). Genes: purN (GS601_14505, A0A8J7Z393)
  N(1)-(5-phospho-beta-D-ribosyl)glycinamide + (6R)-10-formyltetrahydrofolate = N(2)-formyl-N(1)-(5-phospho-beta-D-ribosyl)glycinamide + (6S)-5,6,7,8-tetrahydrofolate + H(+) [RHEA:15053]

Sub-pathway: 5-amino-1-(5-phospho-D-ribosyl)imidazole from N(2)-formyl-N(1)-(5-phospho-D-ribosyl)glycinamide
Step 1 of 2: phosphoribosylformylglycinamidine synthase (EC 6.3.5.3). Genes: purL (GS601_02340, A0A8J7YZC1), purS (GS601_21325, A0A8J7ZBB2)
  N(2)-formyl-N(1)-(5-phospho-beta-D-ribosyl)glycinamide + L-glutamine + ATP + H2O = 2-formamido-N(1)-(5-O-phospho-beta-D-ribosyl)acetamidine + L-glutamate + ADP + phosphate + H(+) [RHEA:17129]
Step 1 of 2: phosphoribosylformylglycinamidine synthase (EC 6.3.5.3); glutaminase (EC 3.5.1.2). Genes: purQ (GS601_21330, A0A8J7Z4E8)
  N(2)-formyl-N(1)-(5-phospho-beta-D-ribosyl)glycinamide + L-glutamine + ATP + H2O = 2-formamido-N(1)-(5-O-phospho-beta-D-ribosyl)acetamidine + L-glutamate + ADP + phosphate + H(+) [RHEA:17129]
  L-glutamine + H2O = L-glutamate + NH4(+) [RHEA:15889]
Step 2 of 2: phosphoribosylformylglycinamidine cyclo-ligase (EC 6.3.3.1). Genes: purM (GS601_08415, A0A8J8CI25)
  2-formamido-N(1)-(5-O-phospho-beta-D-ribosyl)acetamidine + ATP = 5-amino-1-(5-phospho-beta-D-ribosyl)imidazole + ADP + phosphate + H(+) [RHEA:23032]

Sub-pathway: 5-amino-1-(5-phospho-D-ribosyl)imidazole-4-carboxylate from 5-amino-1-(5-phospho-D-ribosyl)imidazole (N5-CAIR route)
Step 1 of 2: 5-(carboxyamino)imidazole ribonucleotide synthase (EC 6.3.4.18). Genes: purK (GS601_19810, A0A8J8CK42)
  5-amino-1-(5-phospho-beta-D-ribosyl)imidazole + hydrogencarbonate + ATP = 5-carboxyamino-1-(5-phospho-D-ribosyl)imidazole + ADP + phosphate + 2 H(+) [RHEA:19317]
Step 2 of 2: 5-(carboxyamino)imidazole ribonucleotide mutase (EC 5.4.99.18). Genes: purE (GS601_02210, A0A8J7YWX2)
  5-carboxyamino-1-(5-phospho-D-ribosyl)imidazole + H(+) = 5-amino-1-(5-phospho-D-ribosyl)imidazole-4-carboxylate [RHEA:13193]

Sub-pathway: 5-amino-1-(5-phospho-D-ribosyl)imidazole-4-carboxamide from 5-amino-1-(5-phospho-D-ribosyl)imidazole-4-carboxylate
Step 1 of 2: phosphoribosylaminoimidazolesuccinocarboxamide synthase (EC 6.3.2.6). Genes: purC (GS601_00235, A0A8J7YYI4)
  5-amino-1-(5-phospho-D-ribosyl)imidazole-4-carboxylate + L-aspartate + ATP = (2S)-2-[5-amino-1-(5-phospho-beta-D-ribosyl)imidazole-4-carboxamido]succinate + ADP + phosphate + 2 H(+) [RHEA:22628]
Step 2 of 2: adenylosuccinate lyase (EC 4.3.2.2). Genes: GS601_15655 (A0A8J7ZB32)
  (2S)-2-[5-amino-1-(5-phospho-beta-D-ribosyl)imidazole-4-carboxamido]succinate = 5-amino-1-(5-phospho-beta-D-ribosyl)imidazole-4-carboxamide + fumarate [RHEA:23920]
  N(6)-(1,2-dicarboxyethyl)-AMP = fumarate + AMP [RHEA:16853]

Sub-pathway: formate from 10-formyl-5,6,7,8-tetrahydrofolate
Step 1 of 1: formyltetrahydrofolate deformylase (EC 3.5.1.10). Genes: purU (GS601_01105, A0A8J7YWD9)
  (6R)-10-formyltetrahydrofolate + H2O = (6S)-5,6,7,8-tetrahydrofolate + formate + H(+) [RHEA:19833]
